Nicotinate and nicotinamide metabolism in Gardnerella kenyensis
Subsystem of 2026100.4 (emmamglass/bacterialvaginosis_interactions), a genome-scale metabolic model of Gardnerella kenyensis. It holds 12 reactions and 12 genes.
The model file names no subsystems; reactions are grouped by the subsystem or pathway that their identifiers have in BiGG, VMH, KEGG or MetaCyc, so a group may be only a fragment of its pathway.
The model names genes by KEGG entries, such as poc:NCTC13071_01717. These are probably homologs, not this organism's own genes.

1. NAD diphosphatase, EC 3.6.1.22, 3.6.1.9
   NAD + H2O => Nicotinamide ribonucleotide + AMP + 2 H+  (cytosol)
   Genes: poc:NCTC13071_01717

2. Nicotinamide ribonucleotide phosphohydrolase, EC 3.1.3.5
   H2O + Nicotinamide ribonucleotide <=> N-Ribosylnicotinamide + Phosphate  (cytosol)
   Genes: bih:BIP78_1623

3. N-ribosylnicotinamide ribohydrolase, EC 3.2.2.-, 3.2.2.1
   H2O + N-Ribosylnicotinamide => beta-D-Ribofuranose + H+ + Nicotinamide  (cytosol)
   Genes: gvg:HMPREF0421_21146 or gvg:HMPREF0421_20900 or gva:HMPREF0424_0577

4. Nicotinamidase, EC 3.5.1.19, 3.5.1.4
   Nicotinamide + H2O <=> NH3 + Niacin  (cytosol)
   Genes: tep:TepRe1_1603

5. Nicotinate Phosphoribosyltransferase, EC 2.4.2.11
   PPi + Nicotinate ribonucleotide <=> Niacin + PRPP  (cytosol)
   Genes: gva:HMPREF0424_0330 or aaxa:NCTC10138_01451

6. Nicotinamide-D-ribonucleotide amidohydrolase, EC 3.5.1.42
   H2O + Nicotinamide ribonucleotide <=> NH3 + Nicotinate ribonucleotide  (cytosol)
   Genes: gva:HMPREF0424_1022

7. Deamino-NAD+ nucleotidohydrolase, EC 3.6.1.22, 3.6.1.9
   Deamido-NAD + H2O <=> Nicotinate ribonucleotide + AMP + 2 H+  (cytosol)
   Genes: poc:NCTC13071_01717

8. Nicotinate D-ribonucleotide phosphohydrolase, EC 3.1.3.5
   H2O + Nicotinate ribonucleotide => Nicotinate D-ribonucleoside + Phosphate  (cytosol)
   Genes: bih:BIP78_1623

9. Atp:Nicotinamide-Nucleotide Adenylyltransferase, Nucleus, EC 2.7.7.1, 2.7.7.18
   ATP + Nicotinate ribonucleotide => PPi + Deamido-NAD  (cytosol)
   Genes: gva:HMPREF0424_1016

10. Nad(+) Synthase (Glutamine-Hydrolysing), EC 6.3.5.1
   L-Glutamine + H2O + ATP + Deamido-NAD => L-Glutamate + NAD + PPi + AMP + 2 H+  (cytosol)
   Genes: gva:HMPREF0424_0887

11. Atp:Nicotinamide-Nucleotide Adenylyltransferase, Nucleus, EC 2.7.7.1, 2.7.7.18
   ATP + Nicotinamide ribonucleotide <=> NAD + PPi  (cytosol)
   Genes: gva:HMPREF0424_1016

12. Rxnbwi-19.X, EC 2.7.1.23
   ATP + NAD <=> NADP + ADP + H+  (cytosol)
   Genes: gvg:HMPREF0421_20594

Genes: poc:NCTC13071_01717, gva:HMPREF0424_0887, gva:HMPREF0424_0330, aaxa:NCTC10138_01451, tep:TepRe1_1603, bih:BIP78_1623, gvg:HMPREF0421_20594, gvg:HMPREF0421_21146, gvg:HMPREF0421_20900, gva:HMPREF0424_0577, gva:HMPREF0424_1022, gva:HMPREF0424_1016